Riboflavin biosynthesis in Psychrobacillus glaciei

Class: Cofactor biosynthesis. Proteins placed by automatic annotation (unreviewed entries).

Sub-pathway: 2-hydroxy-3-oxobutyl phosphate from D-ribulose 5-phosphate
Step 1 of 1: 3,4-dihydroxy-2-butanone-4-phosphate synthase (EC 4.1.99.12). Genes: ribB (PB01_09985, A0A5J6SN65)
  D-ribulose 5-phosphate = (2S)-2-hydroxy-3-oxobutyl phosphate + formate + H(+) [RHEA:18457]

Sub-pathway: 5-amino-6-(D-ribitylamino)uracil from GTP
Step 1 of 4: GTP cyclohydrolase II (EC 3.5.4.25). Genes: PB01_11045 (A0A5J6SN38)
  GTP + 4 H2O = 2,5-diamino-6-hydroxy-4-(5-phosphoribosylamino)-pyrimidine + formate + 2 phosphate + 3 H(+) [RHEA:23704]
Step 2 of 4: diaminohydroxyphosphoribosylaminopyrimidine deaminase (EC 3.5.4.26); 5-amino-6-(5-phosphoribosylamino)uracil reductase (EC 1.1.1.193). Genes: ribD (PB01_11040, A0A5J6SSV9)
  2,5-diamino-6-hydroxy-4-(5-phosphoribosylamino)-pyrimidine + H2O + H(+) = 5-amino-6-(5-phospho-D-ribosylamino)uracil + NH4(+) [RHEA:21868]
  5-amino-6-(5-phospho-D-ribitylamino)uracil + NADP(+) = 5-amino-6-(5-phospho-D-ribosylamino)uracil + NADPH + H(+) [RHEA:17845]

Sub-pathway: riboflavin from 2-hydroxy-3-oxobutyl phosphate and 5-amino-6-(D-ribitylamino)uracil
Step 1 of 2: 6,7-dimethyl-8-ribityllumazine synthase (EC 2.5.1.78). Genes: ribH (PB01_09980, A0A5J6SMG5)
  (2S)-2-hydroxy-3-oxobutyl phosphate + 5-amino-6-(D-ribitylamino)uracil = 6,7-dimethyl-8-(1-D-ribityl)lumazine + phosphate + 2 H2O + H(+) [RHEA:26152]
